# Cell cycle organisation > DNA replication > elongation > single-stranded-DNA binding RPA complex > component RPA1

Organism: Erigeron canadensis
Source: MapMan bin assignment (PLAZA 5.0)

Genes assigned to this bin (6):
ECA246G3369, ECA246G1912, ECA246G1424, ECA240G4292, ECA246G2513, ECA247G3309

Identifier: 13.2.3.5.1
Parent bin: Cell cycle organisation > DNA replication > elongation > single-stranded-DNA binding RPA complex
